# Nitrotoluene degradation - Methanobrevibacter arboriphilus
KEGG pathway maro00633
Organism: Methanobrevibacter arboriphilus (Prokaryotes > Archaea > Methanobacteriota > Methanobrevibacter)
Derived from the reference map by orthology, which does not show that the pathway is active here.
Class: Metabolism > Xenobiotics biodegradation and metabolism

[Reactions]
* 2,4-Diamino-6-nitrotoluene <=> 2,4-Diamino-6-hydroxylaminotoluene (R08034, EC 1.2.7.1). Catalysed by pyruvate ferredoxin oxidoreductase alpha subunit: porA (MarbSA_08560); pyruvate ferredoxin oxidoreductase beta subunit: MarbSA_08570; pyruvate ferredoxin oxidoreductase delta subunit: MarbSA_08550; pyruvate ferredoxin oxidoreductase gamma subunit: MarbSA_08540; anaerobic carbon-monoxide dehydrogenase iron sulfur subunit: MarbSA_08580.

[Compounds on the reference map, across all species]
4-Cresol; (S)-Methylmalonate semialdehyde; 2,4-Dinitrotoluene; 2,4-Diaminotoluene; Trinitrotoluene; 4-Hydroxylamino-2,6-dinitrotoluene; 2-Hydroxylamino-4,6-dinitrotoluene; 4-Amino-2,6-dinitrotoluene; 2-Amino-4,6-dinitrotoluene; 2,4-Diamino-6-nitrotoluene; 2,6-Diamino-4-nitrotoluene; 2-Amino-4-nitrotoluene; 2,4-Diamino-6-hydroxylaminotoluene; 2,4,6-Triaminotoluene; 2,4,6-Trihydroxytoluene; 2,4-Dihydroxylamino-6-nitrotoluene; 4-Amino-2-hydroxylamino-6-nitrotoluene; 4,4',6,6'-Tetranitro-2,2'-azoxytoluene; 2,4',6,6'-Tetranitro-2',4-azoxytoluene; 2,2',6,6'-Tetranitro-4,4'-azoxytoluene; 2-Amino-5-hydroxyl-4-hydroxylamino-6-nitrotoluene; 4-Acetamido-2-amino-6-nitrotoluene; 4-Methyl-5-nitrocatechol; 2-Hydroxy-5-methylquinone; 2,4,5-Trihydroxytoluene; cis,cis-2,4-Dihydroxy-5-methyl-6-oxo-2,4-hexadienoate; 4-Amino-2-nitrotoluene

[Related pathways]
* Valine, leucine and isoleucine degradation
